Fatty Acid Metabolism in Thermodesulfobacterium hydrogeniphilum DSM 14290
Subsystem of EMBL GEMs Thermodesulfobacterium hydrogeniphilum DSM 14290, a genome-scale metabolic model of Thermodesulfobacterium hydrogeniphilum DSM 14290. It holds 4 reactions.
The model file names no subsystems; reactions are grouped by the subsystem or pathway that their identifiers have in BiGG, VMH, KEGG or MetaCyc, so a group may be only a fragment of its pathway.

reaction | equation | compartment | EC | gene rule | PMID
Stearoyl CoA desaturase  n C180CoA   n C181CoA | H+ + NADPH + O2 + Stearoyl-CoA (n-C18:0CoA) -> 2 H2O + NADP+ + Octadecenoyl-CoA (n-C18:1CoA) | cytosol | 1.14.19.1 | - | -
Fatty acid oxidation (tetradecanoate) | ATP + 7 CoA + 6 FAD + 6 H2O + 6 NAD+ + Tetradecanoate (n-C14:0) -> 7 Acetyl-CoA + AMP + 6 FADH2 + 6 H+ + 6 NADH + Diphosphate | cytosol | - | - | -
FAO10 | ATP + 9 CoA + 7 FAD + 8 H2O + 8 NAD+ + Octadecenoate (n-C18:1) -> 9 Acetyl-CoA + AMP + 7 FADH2 + 8 H+ + 8 NADH + Diphosphate | cytosol | - | - | -
Fatty acid oxidation (octadecanoate) | ATP + 9 CoA + 8 FAD + 8 H2O + 8 NAD+ + Octadecanoate (n-C18:0) -> 9 Acetyl-CoA + AMP + 8 FADH2 + 8 H+ + 8 NADH + Diphosphate | cytosol | - | - | -